L-threonine biosynthesis in Cephaloticoccus capnophilus

Class: Amino-acid biosynthesis. Proteins placed by automatic annotation (unreviewed entries).

Sub-pathway: L-threonine from L-aspartate
Step 1 of 5: aspartate kinase (EC 2.7.2.4). Genes: AXK12_08135 (A0A139SHF1)
  L-aspartate + ATP = 4-phospho-L-aspartate + ADP [RHEA:23776]
Step 2 of 5: aspartate-semialdehyde dehydrogenase (EC 1.2.1.11). Genes: asd (AXK12_02645, A0A139SQV2)
  L-aspartate 4-semialdehyde + phosphate + NADP(+) = 4-phospho-L-aspartate + NADPH + H(+) [RHEA:24284]
Step 5 of 5: threonine synthase (EC 4.2.3.1). Genes: AXK12_08130 (A0A139SHN6)
  O-phospho-L-homoserine + H2O = L-threonine + phosphate [RHEA:10840]

Not placed at a step:
Other members. Genes: AXK12_08140 (A0A139SHH4)
